A KEGG organism pathway
Organism: Microbacterium limosum (Prokaryotes > Bacteria > Actinomycetota > Microbacterium)
Derived from the reference map by orthology, which does not show that the pathway is active here.

## Reaction sequence 1 (genes listed for only part of it)
Step 1: Acetyl-CoA <=> Malonyl-CoA. ATP + Acetyl-CoA + HCO3- <=> ADP + Orthophosphate + Malonyl-CoA (R00742, EC 6.4.1.2). Catalysed by acetyl-CoA/propionyl-CoA/long-chain acyl-CoA carboxylase, biotin carboxylase, biotin carboxyl carrier protein: RYJ27_08990.
Step 2: Malonyl-CoA => Malonyl-[acyl-carrier protein]. Malonyl-CoA + Acyl-carrier protein <=> CoA + Malonyl-[acyl-carrier protein] (R01626, EC 2.3.1.39). Catalysed by [acyl-carrier-protein] S-malonyltransferase: RYJ27_05875.
Step 3: From the substrate of step 1: Acetyl-CoA => Acetyl-[acyl-carrier protein]. Reaction R01624. No gene is listed for this step.
Step 4: Acetyl-[acyl-carrier protein] + Malonyl-[acyl-carrier protein] => Acetoacetyl-[acp]. Acetyl-[acyl-carrier protein] + Malonyl-[acyl-carrier protein] <=> Acetoacetyl-[acp] + CO2 + Acyl-carrier protein (R04355, EC 2.3.1.179). Catalysed by 3-oxoacyl-[acyl-carrier-protein] synthase II: RYJ27_05860.
* Alternative to steps 3-4: Acetyl-CoA + Malonyl-[acyl-carrier protein] => Acetoacetyl-[acp]. Acetyl-CoA + Malonyl-[acyl-carrier protein] <=> Acetoacetyl-[acp] + CoA + CO2 (R10707, EC 2.3.1.180). Catalysed by 3-oxoacyl-[acyl-carrier-protein] synthase III: RYJ27_05870.

## Further reactions
* Acetoacetyl-[acp] <=> (3R)-3-Hydroxybutanoyl-[acyl-carrier protein]. (3R)-3-Hydroxybutanoyl-[acyl-carrier protein] + NADP+ <=> Acetoacetyl-[acp] + NADPH + H+ (R04533, EC 1.1.1.100). Catalysed by 3-oxoacyl-[acyl-carrier protein] reductase: RYJ27_02190, RYJ27_06900.
* Butyryl-[acp] + Malonyl-[acyl-carrier protein] => 3-Oxohexanoyl-[acp]. Butyryl-[acp] + Malonyl-[acyl-carrier protein] <=> 3-Oxohexanoyl-[acp] + CO2 + Acyl-carrier protein (R04952, EC 2.3.1.179). Catalysed by 3-oxoacyl-[acyl-carrier-protein] synthase II: RYJ27_05860.
* 3-Oxohexanoyl-[acp] <=> (3R)-3-Hydroxyhexanoyl-[acyl-carrier protein]. (3R)-3-Hydroxyhexanoyl-[acyl-carrier protein] + NADP+ <=> 3-Oxohexanoyl-[acp] + NADPH + H+ (R04953, EC 1.1.1.100). Catalysed by 3-oxoacyl-[acyl-carrier protein] reductase: RYJ27_02190, RYJ27_06900.
* Hexanoyl-[acp] + Malonyl-[acyl-carrier protein] => 3-Oxooctanoyl-[acp]. Hexanoyl-[acp] + Malonyl-[acyl-carrier protein] <=> 3-Oxooctanoyl-[acp] + CO2 + Acyl-carrier protein (R04957, EC 2.3.1.179). Catalysed by 3-oxoacyl-[acyl-carrier-protein] synthase II: RYJ27_05860.
* 3-Oxooctanoyl-[acp] <=> (3R)-3-Hydroxyoctanoyl-[acyl-carrier protein]. (3R)-3-Hydroxyoctanoyl-[acyl-carrier protein] + NADP+ <=> 3-Oxooctanoyl-[acp] + NADPH + H+ (R04536, EC 1.1.1.100). Catalysed by 3-oxoacyl-[acyl-carrier protein] reductase: RYJ27_02190, RYJ27_06900.
* Octanoyl-[acp] + Malonyl-[acyl-carrier protein] => 3-Oxodecanoyl-[acp]. Octanoyl-[acp] + Malonyl-[acyl-carrier protein] <=> 3-Oxodecanoyl-[acp] + CO2 + Acyl-carrier protein (R04960, EC 2.3.1.179). Catalysed by 3-oxoacyl-[acyl-carrier-protein] synthase II: RYJ27_05860.
* 3-Oxodecanoyl-[acp] <=> (3R)-3-Hydroxydecanoyl-[acyl-carrier protein]. (3R)-3-Hydroxydecanoyl-[acyl-carrier protein] + NADP+ <=> 3-Oxodecanoyl-[acp] + NADPH (R04534, EC 1.1.1.100). Catalysed by 3-oxoacyl-[acyl-carrier protein] reductase: RYJ27_02190, RYJ27_06900.
* Decanoyl-[acp] + Malonyl-[acyl-carrier protein] => 3-Oxododecanoyl-[acp]. Decanoyl-[acp] + Malonyl-[acyl-carrier protein] <=> 3-Oxododecanoyl-[acp] + CO2 + Acyl-carrier protein (R04963, EC 2.3.1.179). Catalysed by 3-oxoacyl-[acyl-carrier-protein] synthase II: RYJ27_05860.
* 3-Oxododecanoyl-[acp] <=> (3R)-3-Hydroxydodecanoyl-[acyl-carrier protein]. (3R)-3-Hydroxydodecanoyl-[acyl-carrier protein] + NADP+ <=> 3-Oxododecanoyl-[acp] + NADPH + H+ (R04964, EC 1.1.1.100). Catalysed by 3-oxoacyl-[acyl-carrier protein] reductase: RYJ27_02190, RYJ27_06900.
* Dodecanoyl-[acyl-carrier protein] + Malonyl-[acyl-carrier protein] => 3-Oxotetradecanoyl-[acp]. Dodecanoyl-[acyl-carrier protein] + Malonyl-[acyl-carrier protein] <=> 3-Oxotetradecanoyl-[acp] + CO2 + Acyl-carrier protein (R04726, EC 2.3.1.179). Catalysed by 3-oxoacyl-[acyl-carrier-protein] synthase II: RYJ27_05860.
* 3-Oxotetradecanoyl-[acp] <=> (3R)-3-Hydroxytetradecanoyl-[acyl-carrier protein]. (3R)-3-Hydroxytetradecanoyl-[acyl-carrier protein] + NADP+ <=> 3-Oxotetradecanoyl-[acp] + NADPH + H+ (R04566, EC 1.1.1.100). Catalysed by 3-oxoacyl-[acyl-carrier protein] reductase: RYJ27_02190, RYJ27_06900.
* Tetradecanoyl-[acp] + Malonyl-[acyl-carrier protein] => 3-Oxohexadecanoyl-[acp]. Tetradecanoyl-[acp] + Malonyl-[acyl-carrier protein] <=> 3-Oxohexadecanoyl-[acp] + CO2 + Acyl-carrier protein (R04968, EC 2.3.1.179). Catalysed by 3-oxoacyl-[acyl-carrier-protein] synthase II: RYJ27_05860.
* 3-Oxohexadecanoyl-[acp] <=> (3R)-3-Hydroxypalmitoyl-[acyl-carrier protein]. (3R)-3-Hydroxypalmitoyl-[acyl-carrier protein] + NADP+ <=> 3-Oxohexadecanoyl-[acp] + NADPH + H+ (R04543, EC 1.1.1.100). Catalysed by 3-oxoacyl-[acyl-carrier protein] reductase: RYJ27_02190, RYJ27_06900.
* Hexadecanoic acid => Palmitoyl-CoA. ATP + Hexadecanoic acid + CoA <=> AMP + Palmitoyl-CoA + Diphosphate (R01280, EC 6.2.1.3). Catalysed by long-chain-fatty-acid---CoA ligase: RYJ27_04375, RYJ27_05045.
* Acyl-[acyl-carrier protein] + Malonyl-[acyl-carrier protein] => 3-Oxoacyl-[acyl-carrier protein]. Acyl-[acyl-carrier protein] + Malonyl-[acyl-carrier protein] <=> 3-Oxoacyl-[acyl-carrier protein] + CO2 + Acyl-carrier protein (R02768, EC 2.3.1.179). Catalysed by 3-oxoacyl-[acyl-carrier-protein] synthase II: RYJ27_05860.
* 3-Oxoacyl-[acyl-carrier protein] <=> (3R)-3-Hydroxyacyl-[acyl-carrier protein]. (3R)-3-Hydroxyacyl-[acyl-carrier protein] + NADP+ <=> 3-Oxoacyl-[acyl-carrier protein] + NADPH + H+ (R02767, EC 1.1.1.100). Catalysed by 3-oxoacyl-[acyl-carrier protein] reductase: RYJ27_02190, RYJ27_06900.
* Hexadecanoyl-[acp] + Malonyl-[acyl-carrier protein] => 3-Oxostearoyl-[acp]. Hexadecanoyl-[acp] + Malonyl-[acyl-carrier protein] <=> 3-Oxostearoyl-[acp] + Acyl-carrier protein + CO2 (R07762, EC 2.3.1.179). Catalysed by 3-oxoacyl-[acyl-carrier-protein] synthase II: RYJ27_05860.
* 3-Oxostearoyl-[acp] <=> (3R)-3-Hydroxyoctadecanoyl-[acyl-carrier protein]. 3-Oxostearoyl-[acp] + NADPH + H+ <=> (3R)-3-Hydroxyoctadecanoyl-[acyl-carrier protein] + NADP+ (R07763, EC 1.1.1.100). Catalysed by 3-oxoacyl-[acyl-carrier protein] reductase: RYJ27_02190, RYJ27_06900.
* Long-chain fatty acid => Long-chain acyl-CoA. ATP + Long-chain fatty acid + CoA <=> AMP + Diphosphate + Long-chain acyl-CoA (R00390, EC 6.2.1.3). Catalysed by long-chain-fatty-acid---CoA ligase: RYJ27_04375, RYJ27_05045.

## Other genes on the map
* RYJ27_05865: acyl carrier protein [K02078]

This pathway is Fatty acid biosynthesis - Microbacterium limosum.
KEGG pathway mliy00061
Class: Metabolism > Lipid metabolism

## Modules complete in this genome
* beta-Oxidation, acyl-CoA synthesis (M00086)
